Polypeptide chain elongation in Aliiglaciecola lipolytica E3

Class: Protein biosynthesis. Proteins placed by automatic annotation (unreviewed entries).

Other members. Genes: efp (GLIP_4312, K6YJY7)
